Organism: Coprinopsis marcescibilis. Proteins placed by automatic annotation (unreviewed entries).

Sub-pathway: D-glucuronate from myo-inositol
Step 1 of 1: inositol oxygenase (EC 1.13.99.1). Genes: FA15DRAFT_674511 (A0A5C3KHU9)
  myo-inositol + O2 = D-glucuronate + H2O + H(+) [RHEA:23696]

Pathway: myo-inositol degradation into D-glucuronate (polyol metabolism) in Coprinopsis marcescibilis.
